# Valine, leucine and isoleucine degradation - Neokomagataea tanensis
KEGG pathway ntn00280
Organism: Neokomagataea tanensis (Prokaryotes > Bacteria > Alphaproteobacteria > Neokomagataea)
The steps and any description are KEGG's general ones. This genome's genes are matched to them by orthology.
Class: Metabolism > Amino acid metabolism

## Reactions
L-Leucine <=> 4-Methyl-2-oxopentanoate. L-Leucine + 2-Oxoglutarate <=> 4-Methyl-2-oxopentanoate + L-Glutamate (R01090, EC 2.6.1.42). Catalysed by branched-chain amino acid aminotransferase: D5366_08470, D5366_06885.
Enzyme N6-(dihydrolipoyl)lysine => Enzyme N6-(lipoyl)lysine. Enzyme N6-(dihydrolipoyl)lysine + NAD+ <=> Enzyme N6-(lipoyl)lysine + NADH + H+ (R07618, EC 1.8.1.4). Catalysed by dihydrolipoyl dehydrogenase: lpdA (D5366_10765).
(S)-3-Hydroxyisobutyrate <=> (S)-Methylmalonate semialdehyde. (S)-3-Hydroxyisobutyrate + NAD+ <=> (S)-Methylmalonate semialdehyde + NADH + H+ (R05066, EC 1.1.1.31). Catalysed by 3-hydroxyisobutyrate dehydrogenase: D5366_05840.
(S)-Methylmalonate semialdehyde => Methylmalonate. (S)-Methylmalonate semialdehyde + NAD+ + H2O <=> Methylmalonate + NADH + H+ (R03869, EC 1.2.1.3). Catalysed by aldehyde dehydrogenase (NAD+): D5366_10180.
L-Valine <=> 3-Methyl-2-oxobutanoic acid. L-Valine + 2-Oxoglutarate <=> 3-Methyl-2-oxobutanoic acid + L-Glutamate (R01214, EC 2.6.1.42). Catalysed by branched-chain amino acid aminotransferase: D5366_08470, D5366_06885.
L-Isoleucine <=> (S)-3-Methyl-2-oxopentanoic acid. L-Isoleucine + 2-Oxoglutarate <=> (S)-3-Methyl-2-oxopentanoic acid + L-Glutamate (R02199, EC 2.6.1.42). Catalysed by branched-chain amino acid aminotransferase: D5366_08470, D5366_06885.
L-3-Aminoisobutanoate <=> (S)-Methylmalonate semialdehyde. L-Alanine + (S)-Methylmalonate semialdehyde <=> Pyruvate + L-3-Aminoisobutanoate (R04187, EC 2.6.1.18). Catalysed by beta-alanine--pyruvate transaminase: D5366_08740.
